A KEGG organism pathway
Organism: Ideonella dechloratans (Prokaryotes > Bacteria > Betaproteobacteria > Ideonella)
Genes are placed on KEGG's reference pathway by orthology. The organism may not use every step.

[Reactions]
- UDP-alpha-D-galactose <=> UDP-glucose. UDP-glucose <=> UDP-alpha-D-galactose (R00291, EC 5.1.3.2). Catalysed by UDP-glucose 4-epimerase: galE (LRM40_05830).
- D-Tagatose 6-phosphate <=> D-Tagatose 1,6-bisphosphate. D-Tagatose 6-phosphate + ATP <=> D-Tagatose 1,6-bisphosphate + ADP (R03236, EC 2.7.1.11). Catalysed by ATP-dependent phosphofructokinase / diphosphate-dependent phosphofructokinase: LRM40_08920.
- alpha-D-Glucose <=> alpha-D-Glucose 6-phosphate. ATP + alpha-D-Glucose <=> ADP + alpha-D-Glucose 6-phosphate (R01786, EC 2.7.1.2). Catalysed by glucokinase: glk (LRM40_04635), LRM40_05120, LRM40_18185, glk (LRM40_18190).
- Sucrose => D-Glucose + D-Fructose. Sucrose + H2O <=> D-Fructose + D-Glucose (R00801, EC 3.2.1.20). Catalysed by alpha-glucosidase: LRM40_05725.
- D-Glucose 1-phosphate <=> UDP-glucose. UTP + D-Glucose 1-phosphate <=> Diphosphate + UDP-glucose (R00289, EC 2.7.7.9). Catalysed by UTP--glucose-1-phosphate uridylyltransferase: galU (LRM40_07685).

This pathway is Galactose metabolism - Ideonella dechloratans.
KEGG pathway idc00052
Class: Metabolism > Carbohydrate metabolism
